Organism: Homo sapiens

Predicted complexes listed under this subunit:
- RASGEF1A, [this subunit] [hu.MAP3]

Subunit: SLC23A2